Phosphate and sulfur in Roseovarius azorensis DSM 100674
Subsystem of EMBL GEMs Roseovarius azorensis DSM 100674, a genome-scale metabolic model of Roseovarius azorensis DSM 100674. It holds 3 reactions.
The model file names no subsystems; reactions are grouped by the subsystem or pathway that their identifiers have in BiGG, VMH, KEGG or MetaCyc, so a group may be only a fragment of its pathway.

1. FmnRD dependent monooxygenase  methanesulfonate
   Methanesulfonate + O2 + Flavin mononucleotide reduced -> Formaldehyde + FMN + H+ + H2O + Sulfite  (cytosol)

2. FMN dependent monooxygenase  hexanesulfonate
   O2 + Flavin mononucleotide reduced + Hexanesulfonate -> FMN + H+ + H2O + Sulfite + Hexanal  (cytosol)

3. FMN dependent monooxygenase  taurine
   O2 + Taurine + Flavin mononucleotide reduced -> FMN + H+ + H2O + Sulfite + Aminoacetaldehyde  (cytosol)